Organism: Zea mays CML322
Source: MaizeGDB_E2P2_CML322 E2P2 pathway table (computationally predicted pathway/genome database)

Reaction steps:
1. UDP + a reduced thioredoxin => dUDP + an oxidized thioredoxin + H2O (EC 1.17.4.1)
   enzyme: ribonucleoside-diphosphate reductase, encoded by Zm00025ab080620, Zm00025ab283290, Zm00025ab291750, Zm00025ab389560, Zm00025ab394270
2. ATP + dUDP => ADP + dUTP (EC 2.7.4.6)
   no enzyme is linked to this step in the database
3. dUTP + H2O => H+ + dUMP + diphosphate (EC 3.6.1.23, 3.6.1.9)
   enzyme: dUTP diphosphatase, encoded by Zm00025ab053980
4. a 5,10-methylenetetrahydrofolate + dUMP => dTMP + a 7,8-dihydrofolate (EC 2.1.1.45)
   enzyme: thymidylate synthase, encoded by Zm00025ab028110, Zm00025ab116260, Zm00025ab175850
5. ATP + dTMP => ADP + dTDP (EC 2.7.4.12, 2.7.4.13, 2.7.4.9)
   no enzyme is linked to this step in the database
6. ATP + dTDP => ADP + dTTP (EC 2.7.4.6)
   enzyme: nucleoside-diphosphate kinase, encoded by Zm00025ab024680, Zm00025ab093910, Zm00025ab189710, Zm00025ab259480, Zm00025ab308880, Zm00025ab358240, Zm00025ab425970, Zm00025ab426140
7. H2O + CTP => H+ + phosphate + CDP (EC 3.6.1.15)
   enzyme: nucleoside-triphosphate phosphatase, encoded by Zm00025ab002880, Zm00025ab019400, Zm00025ab042830, Zm00025ab245490, Zm00025ab407130
8. CDP + a reduced thioredoxin => dCDP + an oxidized thioredoxin + H2O (EC 1.17.4.1)
   no enzyme is linked to this step in the database
9. ATP + dCDP => ADP + dCTP (EC 2.7.4.6)
   enzyme: nucleoside-diphosphate kinase, encoded by Zm00025ab024680, Zm00025ab093910, Zm00025ab189710, Zm00025ab259480, Zm00025ab308880, Zm00025ab358240, Zm00025ab425970, Zm00025ab426140

Genes (22): Zm00025ab080620, Zm00025ab283290, Zm00025ab291750, Zm00025ab389560, Zm00025ab394270, Zm00025ab053980, Zm00025ab028110, Zm00025ab116260, Zm00025ab175850, Zm00025ab024680, Zm00025ab093910, Zm00025ab189710, Zm00025ab259480, Zm00025ab308880, Zm00025ab358240, Zm00025ab425970, Zm00025ab426140, Zm00025ab002880, Zm00025ab019400, Zm00025ab042830, Zm00025ab245490, Zm00025ab407130

The pathway described above is: pyrimidine deoxyribonucleotides de novo biosynthesis I

Identifier: PWY-7184
Pathway class: Metabolic Clusters; Pyrimidine Deoxyribonucleotide De Novo Biosynthesis
Part of: superpathway of pyrimidine deoxyribonucleotides de novo biosynthesis (E. coli)
Evidence in the reference record: experimental

Summary (from the reference record of this pathway):
General Background Pyrimidine and purine nucleoside triphosphates are the activated precursors of DNA and RNA. The pyrimidine deoxyribonucleoside triphosphates dCTP and dTTP are incorporated into DNA while the ribonucleoside triphosphates CTP and UTP are incorporated into RNA. In addition, their diphosphates form activated derivatives of other molecules, such as UDP-α-D-glucose, CMP-3-deoxy-β-D-manno-octulosonate and dTDP-α-D-fucopyranose, for use in biosynthesis of polysaccharides, glycoproteins and phospholipids [PMID 9576794, 12369616, 16024685, 16669783]. In addition to de novo biosynthesis, salvage pathways reutilize exogenous free bases and nucleosides and some of the resulting pyrimidine nucleotides can enter the de novo biosynthesis pathways (see pyrimidine ribonucleosides salvage I, pyrimidine nucleobases salvage I and pyrimidine deoxyribonucleosides salvage). The de novo biosynthetic pathways consume relatively large amounts of high energy phosphate and reducing power, and thus organisms prefer to use salvage pathways when possible. However, the de novo biosynthetic pathways are necessary when exogenous precursors are limiting. In order to conserve resources, the de novo pathways are regulated both by allosteric enzymes and at the gene expression level. These essential, evolutionarily conserved biosynthetic and salvage pathways are found in both prokaryotes and eukaryotes. About This Pathway The pathway shown here illustrates the most common route in which pyrimidine ribonucleotides (CDP and UDP) are converted to their corresponding deoxyribonucleotides, and the DNA-specific thymine deoxyribonucleoside triphosphate dTTP is formed. It is found in archaea, bacteria, fungi, plants and animals. Deoxyribonucleotides are synthesized by reduction of ribonucleotides at the C2' position, which in this pathway is catalyzed by the rate-limiting enzyme EC 1.17.4.1, ribonucleoside-diphosphate reductase. Since this enzyme, which plays a central role in DNA replication and repair, can only perform the reduction of nucleoside-diphosphates, the conversion of the product of de novo biosynthesis, UMP, to a deoxyuridine form requires phosphorylation to UDP followed by reduction to dUDP. Likewise, reduction of the first cytidine-nucleotide that is formed de novo, CTP, to a deoxycytidine form requires dephosphorylation to CDP followed by reduction to dCDP. Formation of the DNA-specific end product dTTP requires reductive methylation of dUMP to dTMP by 5,10-methylenetetrahydropteroyl mono-L-glutamate catalyzed by thymidylate synthase, EC 2.1.1.45 (some organisms have an alternative enzyme, as described in pyrimidine deoxyribonucleotides de novo biosynthesis III). The enzyme only accepts the mono-phosphorylated form dUMP. Thus, the first deoxyuridine nucleotide that is formed, dUDP, needs to be converted to the monophosphate form before it can be reduced/methylated. This is achieved in two steps - phosphorylation to dUTP, followed by the removal of a diphosphate group, resulting in dUMP. Once dTMP is formed, two phosphorylations follow to form dTTP. The first step is catalyzed by the highly specific thymidylate kinase, while the second step is catalyzed by the broad substrate range enzyme nucleoside diphosphate kinase. In organisms that contain the enzyme dCTP deaminase (EC 3.5.4.13"), a second route forms dUMP from dCDP (see pyrimidine deoxyribonucleotides de novo biosynthesis II).
